Clusters of the STRING functional association network
Organism: Neurospora crassa OR74A

Mixed, incl. Dsc E3 ubiquitin ligase complex, and Lumenal side of endoplasmic reticulum membrane: NCU03740, NCU03459, NCU11245, rbd-2, sah-2, NCU03675, NCU01928, NCU00568, NCU02676, NCU01871
Dsc E3 ubiquitin ligase complex: NCU03740, NCU03459, NCU11245, NCU01928, NCU02676
PhoD-like phosphatase, and Ubiquitin-dependent endocytosis: NCU03801, NCU09632, NCU09631, NCU09514, NCU09881, NCU08153, NCU08967, NCU05721, NCU08347, NCU16594
PhoD-like phosphatase: NCU03801, NCU09632, NCU09631, NCU08153, NCU08347
Ubiquitin-dependent endocytosis, and Arrestin-like, N-terminal: NCU09514, NCU09881, NCU08967, NCU05721, NCU16594
Mixed, incl. Histone methylation, and Structural constituent of chromatin: naf-1, NCU01505, hH4-1, hh3, hh2b, chap, NCU01764, hpo, NCU04238, dim-7, NCU01238, NCU05378, dim-2, dim-9, NCU03505, hH4v, hH3v, NCU04502, NCU00111, hat-1, NCU04058, NCU00296, set-2, NCU10039, NCU06913, NCU04920, NCU09569, set-5, crf7-1, hat-2, NCU05300, NCU07297, NCU07663, NCU06993, NCU08047, dot-1, hlm-1, NCU08735, NCU03244, NCU03037, NCU02104, set-3, NCU00827, NCU03178, NCU03109, NCU07505, set-7, NCU02962, NCU02521, hH2Az, hH1, set-1, hh2a, dim-5, NCU16378, cdp-2, NCU08362
Mixed, incl. Histone methylation, and Structural constituent of chromatin: naf-1, NCU01505, hH4-1, hh3, hh2b, NCU01764, NCU04238, NCU01238, NCU05378, NCU03505, hH4v, hH3v, NCU04502, NCU00111, hat-1, NCU04058, set-2, NCU06913, NCU04920, set-5, hat-2, NCU05300, NCU07297, NCU07663, NCU06993, NCU08047, dot-1, hlm-1, NCU08735, NCU03244, NCU03037, NCU02104, set-3, NCU00827, NCU03178, NCU03109, NCU07505, set-7, NCU02962, NCU02521, hH2Az, hH1, set-1, hh2a, dim-5, NCU16378, NCU08362
Mixed, incl. Histone methylation, and Structural constituent of chromatin: naf-1, NCU01505, hH4-1, hh3, hh2b, NCU01764, NCU04238, NCU01238, NCU05378, NCU03505, hH4v, hH3v, NCU04502, NCU00111, hat-1, NCU04058, set-2, set-5, hat-2, NCU05300, NCU07297, NCU07663, NCU06993, NCU08047, dot-1, hlm-1, NCU03244, NCU03037, NCU02104, set-3, NCU03178, NCU07505, set-7, NCU02962, NCU02521, hH2Az, hH1, set-1, hh2a, dim-5, NCU16378, NCU08362
Histone lysine methylation, and Structural constituent of chromatin: naf-1, NCU01505, hH4-1, hh3, hh2b, NCU04238, NCU01238, NCU03505, hH4v, hH3v, NCU00111, hat-1, NCU04058, set-2, hat-2, NCU05300, NCU07297, NCU07663, NCU06993, NCU08047, dot-1, hlm-1, NCU03244, NCU03037, NCU02104, set-3, NCU03178, NCU07505, set-7, NCU02962, NCU02521, hH2Az, hH1, set-1, hh2a, dim-5, NCU16378
Mixed, incl. Structural constituent of chromatin, and Histone methyltransferase complex: naf-1, NCU01505, hH4-1, hh3, hh2b, NCU04238, NCU01238, NCU03505, hH4v, hH3v, NCU00111, hat-1, NCU04058, hat-2, NCU05300, NCU07297, NCU07663, NCU06993, NCU08047, NCU03244, NCU03037, NCU02104, NCU03178, NCU07505, set-7, NCU02521, hH2Az, hH1, set-1, hh2a, NCU16378
Structural constituent of chromatin, and Set1C/COMPASS complex: naf-1, hH4-1, hh3, hh2b, NCU03505, hH4v, hH3v, NCU04058, NCU07663, NCU06993, NCU08047, NCU03244, NCU03037, NCU02104, NCU03178, NCU07505, NCU02521, hH2Az, hH1, set-1, hh2a, NCU16378
Structural constituent of chromatin, and JmjN domain: naf-1, hH4-1, hh2b, NCU03505, hH4v, hH3v, NCU04058, NCU07663, hH2Az, hH1, hh2a, NCU16378
Nucleosome core: hH4-1, hh2b, hH4v, hH3v, hh2a
Set1C/COMPASS complex, and Histone H3/CENP-A: hh3, NCU06993, NCU08047, NCU03244, NCU03037, NCU02104, NCU03178, NCU07505, NCU02521, set-1
Set1C/COMPASS complex: NCU06993, NCU03244, NCU03037, NCU02104, set-1
Regulation of PTEN gene transcription, and JmjN domain: NCU01238, NCU00111, NCU05300, NCU07297, set-7
Cysteine-rich motif following a subset of SET domains, and Regulation of transcription regulatory region DNA binding: set-2, dot-1, hlm-1, set-3, dim-5
Transcriptional Regulation by E2F6, and Chromo domain, conserved site: NCU01764, NCU05378, NCU04502, set-5, NCU08362
Negative regulation of histone modification, and Chromosome, subtelomeric region: chap, hpo, dim-7, dim-2, dim-9, crf7-1, cdp-2
Cytosolic ribosome: crp-15, cpc-2, NCU06661, NCU06892, NCU08964, NCU06210, p0, crp-28, NCU08389
Histone deacetylation, and Zinc finger, PHD-finger: NCU06788, NCU01599, NCU06838, NCU06787, B5K2.060, NCU00070, NCU00423, hda-1, set-4, NCU05979, NCU09877, NCU09130, hda-4, NCU06233, NCU08452, mbp3, hda-3, hda-2, asd-4, NCU10346, NCU02796, NCU02547, NCU02121, NCU02578
Histone deacetylation, and Histone deacetylase domain: NCU06788, NCU01599, NCU06787, B5K2.060, NCU00070, NCU00423, NCU05979, NCU09877, NCU09130, hda-4, mbp3, hda-3, hda-2, NCU02121, NCU02578
Rpd3S/Clr6-CII complex: NCU06788, NCU06787, NCU00423, hda-3, NCU02578
Histone deacetylase domain, and Sds3-like: NCU01599, B5K2.060, hda-4, mbp3, hda-2
Set3 complex, and Spp1/CFP1: NCU06838, set-4, NCU06233, NCU08452, NCU10346
Mixed, incl. INO80-type complex, and SNF2, N-terminal: NCU10809, NCU09221, NCU01362, NCU01410, NCU05469, NCU05467, NCU05470, NCU03461, NCU00045, crf4-1, crf4-2, NCU00444, crc-2, NCU04445, NCU04424, yaf9, NCU09424, crf1-1, crf10-1, NCU07412, NCU07568, NCU08883, NCU06928, hat-5, hat-6, NCU04786, arp-6, epl-1, NCU05281, NCU05246, esa-1, NCU06395, arp-5, crf5-1, NCU07975, arp-8, eaf-1, NCU05472, NCU09388, eaf6, NCU00832, NCU00729, NCU07445, crf4-3, arp-4, crf9-1, crc-1, crf2-1, hel-2, hel-1, NCU01534, crf6-1
INO80-type complex, and H4 histone acetyltransferase complex: NCU09221, NCU01362, NCU01410, NCU05469, NCU05467, NCU05470, NCU03461, NCU00045, NCU00444, crc-2, yaf9, NCU09424, crf1-1, NCU07412, NCU07568, NCU08883, NCU06928, hat-5, hat-6, arp-6, epl-1, NCU05281, esa-1, NCU06395, arp-5, arp-8, eaf-1, NCU05472, eaf6, NCU00832, NCU07445, crf4-3, arp-4, crc-1, crf2-1, hel-2, hel-1, NCU01534
INO80-type complex, and H4 histone acetyltransferase complex: NCU09221, NCU01362, NCU01410, NCU05469, NCU05470, NCU03461, NCU00045, NCU00444, crc-2, yaf9, crf1-1, NCU07412, NCU07568, NCU06928, hat-5, hat-6, arp-6, epl-1, NCU05281, esa-1, NCU06395, arp-5, arp-8, eaf-1, eaf6, NCU07445, crf4-3, arp-4, crc-1, crf2-1, hel-2, hel-1, NCU01534
INO80-type complex, and H4 histone acetyltransferase complex: NCU09221, NCU01362, NCU01410, NCU03461, NCU00444, crc-2, yaf9, crf1-1, NCU07412, NCU07568, NCU06928, hat-5, arp-6, epl-1, NCU05281, esa-1, NCU06395, arp-5, arp-8, eaf-1, eaf6, NCU07445, arp-4, crc-1, crf2-1, hel-2, hel-1, NCU01534
INO80-type complex: NCU01362, NCU00444, crc-2, crf1-1, NCU07568, arp-6, NCU06395, arp-5, arp-8, arp-4, crf2-1, hel-2, hel-1
Ino80 complex: NCU01362, NCU07568, NCU06395, arp-5, arp-8, arp-4, crf2-1
Swr1 complex: crc-2, crf1-1, arp-6, hel-2, hel-1
H4 histone acetyltransferase complex: NCU03461, yaf9, epl-1, NCU05281, esa-1, eaf-1, eaf6, NCU07445, crc-1, NCU01534
H4 histone acetyltransferase complex: yaf9, epl-1, NCU05281, eaf6, crc-1
SNF2, N-terminal, and WHIM1 domain: NCU10809, crf4-1, crf4-2, NCU04445, NCU04424, crf10-1, NCU04786, NCU05246, crf5-1, NCU09388, NCU00729, crf9-1, crf6-1
Mixed, incl. ISWI-type complex, and WHIM1 domain: crf4-1, crf4-2, crf5-1, NCU09388, NCU00729, crf6-1
Bromodomain, and Heterochromatin boundary formation: NCU03480, NCU09120, NCU05547, bdp-1, NCU09482
Mixed, incl. SWI/SNF superfamily-type complex, and Marvel domain: NCU10232, NCU01653, NCU03331, NCU01769, NCU08922, NCU01426, NCU05404, NCU03572, NCU00208, snf5, crf3-1, NCU03892, NCU05932, NCU09335, NCU07557, NCU06034, NCU08169, pbd-1, NCU05891, NCU07893, NCU08840, NCU07290, NCU07687, NCU08003, NCU02086, NCU00822, NCU00730, NCU00708, NCU02078, NCU01891, NCU06565, NCU03064
Mixed, incl. SWI/SNF complex, and RSC-type complex: NCU10232, NCU01653, NCU03331, NCU01769, NCU08922, NCU01426, NCU03572, NCU00208, snf5, crf3-1, NCU03892, NCU09335, NCU07557, NCU08169, pbd-1, NCU05891, NCU07893, NCU08840, NCU07290, NCU07687, NCU08003, NCU02086, NCU00730, NCU00708, NCU02078, NCU06565, NCU03064
SWI/SNF complex, and RSC-type complex: NCU10232, NCU01653, NCU03331, NCU03572, NCU00208, snf5, crf3-1, NCU03892, NCU07557, NCU08169, pbd-1, NCU05891, NCU07893, NCU08840, NCU07290, NCU08003, NCU02086, NCU00730, NCU00708, NCU02078, NCU06565, NCU03064
